L-methionine biosynthesis via salvage pathway in Collichthys lucidus

Class: Amino-acid biosynthesis. Proteins placed by automatic annotation (unreviewed entries).

Sub-pathway: S-methyl-5-thio-alpha-D-ribose 1-phosphate from S-methyl-5'-thioadenosine (phosphorylase route)
Step 1 of 1: S-methyl-5'-thioadenosine phosphorylase (EC 2.4.2.28). Genes: MTAP (D9C73_002352, A0A4U5U497)
  S-methyl-5'-thioadenosine + phosphate = 5-(methylsulfanyl)-alpha-D-ribose 1-phosphate + adenine [RHEA:11852]

Sub-pathway: L-methionine from S-methyl-5-thio-alpha-D-ribose 1-phosphate
Step 1 of 6: S-methyl-5-thioribose-1-phosphate isomerase (EC 5.3.1.23). Genes: MRI1 (D9C73_003139, A0A4U5U7V0)
  5-(methylsulfanyl)-alpha-D-ribose 1-phosphate = 5-(methylsulfanyl)-D-ribulose 1-phosphate [RHEA:19989]
Step 2 of 6: methylthioribulose 1-phosphate dehydratase (EC 4.2.1.109). Genes: APIP (D9C73_003584, A0A4U5U5X8)
  5-(methylsulfanyl)-D-ribulose 1-phosphate = 5-methylsulfanyl-2,3-dioxopentyl phosphate + H2O [RHEA:15549]
Step 3 of 6: acireductone synthase (EC 3.1.3.77). Genes: ENOPH1 (D9C73_018204, A0A4U5VB13), ENOPH1 (D9C73_018217, A0A4U5VDL2)
  5-methylsulfanyl-2,3-dioxopentyl phosphate + H2O = 1,2-dihydroxy-5-(methylsulfanyl)pent-1-en-3-one + phosphate [RHEA:21700]
